Pathway: Chloroalkane and chloroalkene degradation - Nitrospira tepida
KEGG pathway nti00625
Organism: Nitrospira tepida (Prokaryotes > Bacteria > Nitrospirota > Nitrospira)
Derived from the reference map by orthology, which does not show that the pathway is active here.
Class: Metabolism > Xenobiotics biodegradation and metabolism

## Reactions
trans-3-Chloro-2-propene-1-ol => trans-3-Chloroallyl aldehyde. trans-3-Chloro-2-propene-1-ol + NAD+ <=> trans-3-Chloroallyl aldehyde + NADH + H+ (R05233, EC 1.1.1.1). Catalysed by alcohol dehydrogenase: DNFV4_04627; alcohol dehydrogenase, propanol-preferring: DNFV4_04174.
cis-3-Chloro-2-propene-1-ol => cis-3-Chloroallyl aldehyde. cis-3-Chloro-2-propene-1-ol + NAD+ <=> cis-3-Chloroallyl aldehyde + NADH + H+ (R05234, EC 1.1.1.1). Catalysed by alcohol dehydrogenase: DNFV4_04627; alcohol dehydrogenase, propanol-preferring: DNFV4_04174.
